Pectin degradation in Paraburkholderia atlantica

Class: Glycan metabolism. Proteins placed by automatic annotation (unreviewed entries).

Sub-pathway: 2-dehydro-3-deoxy-D-gluconate from pectin
Step 4 of 5: 5-dehydro-4-deoxy-D-glucuronate isomerase (EC 5.3.1.17). Genes: kduI (HDG40_002953, A0A6I1QG18)
  5-dehydro-4-deoxy-D-glucuronate = 3-deoxy-D-glycero-2,5-hexodiulosonate [RHEA:23896]
